Organism: Trifolium pratense
Source: MapMan bin assignment (PLAZA 5.0)

Genes assigned to this bin (18):
TPR.G1119 TPR.G15752 TPR.G16355 TPR.G21127 TPR.G21145 TPR.G21148 TPR.G22386 TPR.G23070 TPR.G25041 TPR.G37353 TPR.G37446 TPR.G39733 TPR.G5467 TPR.G5480 TPR.G5496 TPR.G5517 TPR.G8303 TPR.G8967

MapMan bin: Protein modification > phosphorylation > TKL protein kinase superfamily > protein kinase (DUF26)
Identifier: 18.4.1.17
Parent bin: Protein modification > phosphorylation > TKL protein kinase superfamily
